Glycerophospholipid metabolism in Sediminicurvatus halobius

Class: Membrane lipid metabolism. Proteins placed by automatic annotation (unreviewed entries).

Member: glycerol-3-phosphate dehydrogenase [NAD(P)(+)] (EC 1.1.1.94); glycerol-3-phosphate dehydrogenase (NAD(+)) (EC 1.1.1.8). Genes: gpsA (DEM34_08975, A0A2U2N2V9)
  sn-glycerol 3-phosphate + NAD(+) = dihydroxyacetone phosphate + NADH + H(+) [RHEA:11092]
  sn-glycerol 3-phosphate + NADP(+) = dihydroxyacetone phosphate + NADPH + H(+) [RHEA:11096]
